Carbohydrate-active enzymes of one genome, by CAZy family (locus or protein name [GenBank protein]).
Glycoside Hydrolases (GH) in 34 proteins; GlycosylTransferases (GT) in 16 proteins; Carbohydrate Esterases (CE) in 1 proteins; Carbohydrate-Binding Modules (CBM) in 7 proteins

GH1 (2): PUW61_09140 [WEB23825.1]; PUW61_07670 [WEB23540.1]
GH2 (1): PUW61_04250 [WEB25167.1]
GH4 (1): PUW61_10915 [WEB24139.1]
GH8 (1): PUW61_00690 [WEB24548.1]
GH13 (3): PUW61_01550 [WEB24708.1]; PUW61_11860 [WEB24309.1]; PUW61_06275 (TreC) [WEB25544.1]
GH25 (7): PUW61_02980 [WEB24952.1]; PUW61_06080 [WEB25508.1]; PUW61_05480 [WEB25395.1]; PUW61_08525 [WEB23706.1]; PUW61_06675 [WEB23363.1]; PUW61_04595 [WEB25226.1]; PUW61_12135 [WEB24356.1]
GH31 (2): PUW61_11555 [WEB24256.1]; PUW61_00855 [WEB24581.1]
GH32 (1): PUW61_02385 [WEB24858.1]
GH38 (2): PUW61_10970 [WEB24148.1]; PUW61_10985 [WEB24151.1]
GH42 (1): PUW61_04265 [WEB25170.1]
GH65 (1): PUW61_11850 [WEB24307.1]
GH68 (1): PUW61_11045 [WEB24163.1]
GH73 (3): PUW61_10145 [WEB24006.1]; PUW61_08475 [WEB23696.1]; PUW61_01095 [WEB24627.1]
GH125 (1): PUW61_11010 [WEB24156.1]
GH170 (3): PUW61_05515 [WEB25402.1]; PUW61_12050 [WEB24340.1]; PUW61_03170 [WEB25573.1]
GHnc (2): PUW61_05380 [WEB25375.1]; PUW61_06740 [WEB23376.1]
GT2 (4): PUW61_09120 (fragment) [WEB23821.1]; PUW61_00780 [WEB24566.1]; PUW61_09115 (fragment) [WEB23820.1]; PUW61_08080 [WEB23621.1]
GT4 (3): PUW61_10195 [WEB24014.1]; PUW61_03065 [WEB24958.1]; PUW61_03070 [WEB24959.1]
GT8 (3): PUW61_00525 [WEB24521.1]; PUW61_00545 [WEB24523.1]; PUW61_02210 (fragment) [WEB24830.1]
GT26 (1): PUW61_10200 [WEB24015.1]
GT28 (1): PUW61_07970 (MurG) [WEB23599.1]
GT32 (1): PUW61_10160 [WEB24008.1]
GT51 (1): PUW61_03485 [WEB25029.1]
GT119 (2): PUW61_07835 [WEB23572.1]; PUW61_08155 [WEB23636.1]
CE9 (1): PUW61_00865 (NagA) [WEB24583.1]
CBM34+GH13 (1): PUW61_11855 [WEB24308.1]
CBM41+CBM48+GH13 (1): PUW61_04415 (PulA) [WEB25196.1]
CBM50 (4): PUW61_08600 [WEB23720.1]; PUW61_06600 [WEB23348.1]; PUW61_05320 [WEB25363.1]; PUW61_05385 [WEB25376.1]

This is Lactobacillus crispatus VSI21.